A KEGG organism pathway
Organism: Burkholderia contaminans (Prokaryotes > Bacteria > Betaproteobacteria > Burkholderia)
Genes are placed on KEGG's reference pathway by orthology. The organism may not use every step.

## Genes
  NL30_32855: DNA-binding protein [K10979]
  NL30_32850: DNA ligase [K01971; EC 6.5.1.1]

The pathway described above: Non-homologous end-joining - Burkholderia contaminans
KEGG pathway bcon03450
Class: Genetic Information Processing > Replication and repair
